Organism: Agrobacterium tumefaciens. Proteins placed by automatic annotation (unreviewed entries).

Sub-pathway: L-seryl-tRNA(Sec) from L-serine and tRNA(Sec)
Step 1 of 1: serine--tRNA ligase (EC 6.1.1.11). Genes: serS (RU07_19825, A0A0D0KLM3)
  tRNA(Sec) + L-serine + ATP = L-seryl-tRNA(Sec) + AMP + diphosphate + H(+) [RHEA:42580]
  tRNA(Ser) + L-serine + ATP = L-seryl-tRNA(Ser) + AMP + diphosphate + H(+) [RHEA:12292]

Pathway: selenocysteinyl-tRNA(Sec) biosynthesis (aminoacyl-trna biosynthesis) in Agrobacterium tumefaciens.
